# Cytoskeleton organisation > microtubular network > microtubule dynamics

Organism: Zea mays
Source: MapMan bin assignment (PLAZA 5.0)

Cytoskeleton organisation > microtubular network > microtubule dynamics > microtubule (MT) plus-end-tracking (11):
- LOC100283951 (nitrilase-associated protein)
- Zm00001eb020110
- Zm00001eb341480
- LOC100279501 (uncharacterized LOC100279501)
- LOC100281623 (uncharacterized LOC100281623)
- LOC100282364 (nitrilase-associated protein)
- LOC100193571 (uncharacterized LOC100193571)
- LOC100193912 (uncharacterized LOC100193912)
- LOC100282235 (uncharacterized LOC100282235)
- LOC103647707 (uncharacterized LOC103647707)
- Zm00001eb131400

Cytoskeleton organisation > microtubular network > microtubule dynamics > microtubule-stabilizing factor (WDL) (13):
LOC100282810, LOC100282106, Zm00001eb364030, LOC100283540, LOC100283624, LOC100285787, LOC103655464, LOC100191142, LOC100272884, LOC100304261, LOC100284611, LOC100192097, LOC100382194

Cytoskeleton organisation > microtubular network > microtubule dynamics > microtubule growth pause state regulator (SPR2) (2):
- LOC103633238 (TORTIFOLIA1-like protein 1)
- LOC103647714 (microtubule-associated protein SPIRAL2-like)

Cytoskeleton organisation > microtubular network > microtubule dynamics > cortical microtubule organisation (16):
- LOC109943164 (filament-like plant protein 1)
- LOC103627561 (uncharacterized LOC103627561)
- LOC100501637 (uncharacterized LOC100501637)
- LOC100272391 (uncharacterized LOC100272391)
- Zm00001eb108180
- LOC100273527 (pherophorin like protein)
- LOC103654555 (filament-like plant protein 3)
- LOC100383401 (uncharacterized LOC100383401)
- LOC103630759 (protein CHUP1, chloroplastic)
- Zm00001eb031480
- LOC100275431 (uncharacterized LOC100275431)
- Zm00001eb293500
- LOC100191399 (uncharacterized LOC100191399)
- LOC100383525 (putative DUF869 domain containing family protein)
- LOC100279842 (uncharacterized LOC100279842)
- LOC103631794 (uncharacterized LOC103631794)

Identifier: 20.1.5
Parent bin: Cytoskeleton organisation > microtubular network
Child terms with annotated genes: Cytoskeleton organisation > microtubular network > microtubule dynamics > microtubule (MT) plus-end-tracking (11); Cytoskeleton organisation > microtubular network > microtubule dynamics > microtubule-stabilizing factor (WDL) (13); Cytoskeleton organisation > microtubular network > microtubule dynamics > microtubule growth pause state regulator (SPR2) (2); Cytoskeleton organisation > microtubular network > microtubule dynamics > cortical microtubule organisation (16)
